RNA processing > pre-mRNA splicing > spliceosome assembly and disassembly > RNA helicase activities > RNA helicase (Prp16)
Olea europaea, MapMan bin assignment (PLAZA 5.0)

Identifier: 16.2.7.1.6
Parent bin: RNA processing > pre-mRNA splicing > spliceosome assembly and disassembly > RNA helicase activities

Genes assigned to this bin (1):
- Oeu019036.1
